Glycolysis in Algoriphagus hitonicola

Class: Carbohydrate degradation. Proteins placed by automatic annotation (unreviewed entries).

Sub-pathway: D-glyceraldehyde 3-phosphate and glycerone phosphate from D-glucose
Step 2 of 4: glucose-6-phosphate isomerase (EC 5.3.1.9). Genes: pgi (SAMN04487988_101179, A0A1I2NKM6)
  alpha-D-glucose 6-phosphate = beta-D-fructose 6-phosphate [RHEA:11816]
Step 3 of 4: 6-phosphofructokinase (EC 2.7.1.11). Genes: pfkA (SAMN04487988_106198, A0A1I2TTG3), pfkA (SAMN04487988_109106, A0A1I2VAL2), pfkA (SAMN04487988_11313, A0A1I2WIN4)
  beta-D-fructose 6-phosphate + ATP = beta-D-fructose 1,6-bisphosphate + ADP + H(+) [RHEA:16109]
Step 4 of 4: fructose-bisphosphate aldolase (EC 4.1.2.13). Genes: SAMN04487988_11481 (A0A1I2WV87)
  beta-D-fructose 1,6-bisphosphate = D-glyceraldehyde 3-phosphate + dihydroxyacetone phosphate [RHEA:14729]

Sub-pathway: D-glyceraldehyde 3-phosphate from glycerone phosphate
Step 1 of 1: triose-phosphate isomerase (EC 5.3.1.1). Genes: tpiA (SAMN04487988_104220, A0A1I2SC81)
  D-glyceraldehyde 3-phosphate = dihydroxyacetone phosphate [RHEA:18585]

Sub-pathway: pyruvate from D-glyceraldehyde 3-phosphate
Step 2 of 5: phosphoglycerate kinase (EC 2.7.2.3). Genes: pgk (SAMN04487988_11236, A0A1I2WFR3)
  (2R)-3-phosphoglycerate + ATP = (2R)-3-phospho-glyceroyl phosphate + ADP [RHEA:14801]
Step 3 of 5: phosphoglycerate mutase (2,3-diphosphoglycerate-dependent) (EC 5.4.2.11); phosphoglycerate mutase (2,3-diphosphoglycerate-independent) (EC 5.4.2.12). Genes: gpmI (SAMN04487988_102303, A0A1I2QRK6)
  (2R)-2-phosphoglycerate = (2R)-3-phosphoglycerate [RHEA:15901]
Step 4 of 5: phosphopyruvate hydratase (EC 4.2.1.11). Genes: eno (SAMN04487988_107146, A0A1I2UHV0)
  (2R)-2-phosphoglycerate = phosphoenolpyruvate + H2O [RHEA:10164]
Step 5 of 5: pyruvate kinase (EC 2.7.1.40). Genes: SAMN04487988_106186 (A0A1I2TS80), SAMN04487988_11019 (A0A1I2VPE7)
  pyruvate + ATP = phosphoenolpyruvate + ADP + H(+) [RHEA:18157]
